Organism: Brassica oleracea
Source: MapMan bin assignment (PLAZA 5.0)

Genes assigned to this bin (1):
- BolC3t19717H

MapMan bin: Lipid metabolism > lipid degradation > sphingolipid degradation > sphingosine-1-phosphate lyase
Identifier: 5.7.5.4
Parent bin: Lipid metabolism > lipid degradation > sphingolipid degradation
